XMP biosynthesis via salvage pathway in Senegalimassilia anaerobia

Class: Purine metabolism. Proteins placed by automatic annotation (unreviewed entries).

Sub-pathway: XMP from xanthine
Step 1 of 1: xanthine phosphoribosyltransferase (EC 2.4.2.22). Genes: xpt (C1880_06085, A0A369L8X2)
  XMP + diphosphate = xanthine + 5-phospho-alpha-D-ribose 1-diphosphate [RHEA:10800]
